Galactose metabolism in Candidatus Magnetobacterium bavaricum

Class: Carbohydrate metabolism. Proteins placed by automatic annotation (unreviewed entries).

Member: UDP-glucose 4-epimerase (EC 5.1.3.2). Genes: MBAV_000592 (A0A0F3GZD9)
  UDP-alpha-D-glucose = UDP-alpha-D-galactose [RHEA:22168]
Other members. Genes: MBAV_003425 (A0A0F3GQZ5)
